Tetrahydrobiopterin biosynthesis in Tigriopus californicus

Class: Cofactor biosynthesis. Proteins placed by automatic annotation (unreviewed entries).

Other members. Genes: TCAL_00233 (A0A553P3D5)
